Eicosanoid metabolism in Macaca mulatta
Subsystem of 9544 (GEMsforTrophicLevels), a genome-scale metabolic model of Macaca mulatta. It holds 58 reactions and 36 genes.

- arachidonate + O2 → 12(R)-HPETE in the cytosol. HMR_8545 (EC 1.13.11.-), encoded by ALOX12B.
- (13E)-11alpha-hydroxy-9,15-dioxoprost-13-enoate + H+ + NADPH ⇌ NADP+ + prostaglandin E1 in the cytosol. HMR_8546, encoded by DHRS4L1 or DHRS4 or ENSMMUG00000020565.
- H2O + leukotriene C4 ⇌ glycine + leukotriene F4 in the cytosol. HMR_8547, no gene assigned.
- H2O + LTD4 ⇌ glycine + leukotriene E4 in the cytosol. HMR_8552, no gene assigned.
- H2O + leukotriene F4 ⇌ glutamate + leukotriene E4 in the cytosol. HMR_8549, no gene assigned.
- GSH + leukotriene A4 → leukotriene C4 in the endoplasmic reticulum. HMR_8550 (EC 4.4.1.20), encoded by LTC4S.
- H2O + leukotriene C4 ⇌ glutamate + LTD4 in the endoplasmic reticulum. HMR_8548 (EC 2.3.2.2), encoded by LOC700936 or LOC720345 or GGT7 or GGT1 or GGT6.
- arachidonate + H+ + NADPH + O2 → 10-HETE + H2O + NADP+ in the endoplasmic reticulum. HMR_8556 (EC 1.14.14.1), encoded by ENSMMUG00000043026.
- arachidonate + H+ + NADPH + 2 O2 → H2O + NADP+ + prostaglandin H2 in the cytosol. HMR_8557 (EC 1.14.99.1), encoded by PTGS1 or PTGS2.
- arachidonate + H+ + NADPH + 2 O2 → H2O + NADP+ + prostaglandin H2 in the endoplasmic reticulum. HMR_8558 (EC 1.14.99.1), encoded by PTGS1 or PTGS2.
- prostaglandin D2 ⇌ prostaglandin H2 in the endoplasmic reticulum. HMR_8559 (EC 5.3.99.2), encoded by HPGDS or PTGDS.
- prostaglandin E2 ⇌ prostaglandin H2 in the endoplasmic reticulum. HMR_8560 (EC 5.3.99.3), encoded by PTGES3 or PTGES2 or PTGES.
- 20-OH-LTB4 + O2 → 20-COOH-LTB4 + H+ + H2O in the endoplasmic reticulum. HMR_8561, no gene assigned.
- 20-OH-LTB4 + NADPH + 1.5 O2 → 20-COOH-LTB4 + 2 H2O + NADP+ in the endoplasmic reticulum. Cytochrome P450 Leukotriene B4, no gene assigned. PMID 11160764, 2172735, 3001504.
- H2O + 1-lyso-2-arachidonoyl-phosphatidate ⇌ Pi + 2-arachidonoylglycerol in the Golgi apparatus. Phosphatidate Phosphatase (EC 3.1.3.4), encoded by PLPP3. PMID 11641243.
- H2O + 1-lyso-2-arachidonoyl-phosphatidate ⇌ Pi + 2-arachidonoylglycerol in the endoplasmic reticulum. Phosphatidate Phosphatase (EC 3.1.3.4), encoded by PLPP3. PMID 11641243.
- O2 + 2-arachidonoylglycerol → 12-hydroperoxyeicosatetraenoate-glyceryl-ester in the endoplasmic reticulum. Prostaglandin-Endoperoxide Synthase (EC 1.14.99.1), encoded by PTGS1 or PTGS2. PMID 12244105.
- prostaglandin E2 ⇌ H2O + prostaglandin A2 in the mitochondria. RE2078, no gene assigned. PMID 10200320, 234423.
- GSH + prostaglandin A2 ⇌ S-(PGA2)-glutathione in the mitochondria. Glutathione Transferase (EC 2.5.1.18), encoded by GSTZ1 or MGST1. PMID 9755286.
- 6,7-dihydro-5-oxo-12-epi-LTB4 + ATP + CoA ⇌ 5-oxo-12(R)-hydroxy-eicosa-(8E,10E,14Z)-trienoyl-CoA + AMP + PPi in the mitochondria. Long-Chain-Fatty-Acid- Coenzyme A Ligase (EC 6.2.1.3), encoded by ACSL5 or ACSL4 or ACSL3 or ACSL1 or ENSMMUG00000016909. PMID 9784915.
- 6,7-dihydro-5-oxo-12-epi-LTB4 + ATP + CoA ⇌ 5-oxo-12(R)-hydroxy-eicosa-(8E,10E,14Z)-trienoyl-CoA + AMP + PPi in the endoplasmic reticulum. Long-Chain-Fatty-Acid- Coenzyme A Ligase (EC 6.2.1.3), encoded by ACSL5 or SLC27A2 or ACSL4 or ACSL3 or ACSL1 or ENSMMUG00000016909. PMID 9784915.
- 6,7-dihydro-5-oxo-12-epi-LTB4 + ATP + CoA ⇌ 5-oxo-12(R)-hydroxy-eicosa-(8E,10E,14Z)-trienoyl-CoA + AMP + PPi in the peroxisome. Long-Chain-Fatty-Acid- Coenzyme A Ligase (EC 6.2.1.3), encoded by ACSL5 or SLC27A2 or ACSL4 or ACSL3 or ACSL1 or ENSMMUG00000016909. PMID 9784915.
- NAD+ + 3(S),12(R)-dihydroxy-5-oxo-eicosa-(8E,10E,14Z)-trienoyl-CoA ⇌ H+ + NADH + 3,5-dioxo-12(R)-hydroxy-eicosa-(8E,10E,14Z)-trienoyl-CoA in the cytosol. 3-Hydroxyacyl Coenzyme A Dehydrogenase (EC 1.1.1.35), encoded by HSD17B10. PMID 7649996.
- H2O + 3-oxo-10(R)-hydroxy-octadeca-(6E,8E,12Z)-trienoyl-CoA ⇌ 3-oxo-10(R)-hydroxy-octadeca-(6E,8E,12Z)-trienoate + CoA + H+ in the cytosol. Palmitoyl Coenzyme A Hydrolase (EC 3.1.2.2), encoded by ENSMMUG00000006855 or BAAT. PMID 11673457.
- NAD+ + 3(S),12(S)-dihydroxy-5-oxo-eicosa-(8E,10E,14Z)-trienoyl-CoA ⇌ H+ + NADH + 3,5-dioxo-12(S)-hydroxy-eicosa-(8E,10E,14Z)-trienoyl-CoA in the cytosol. 3-Hydroxyacyl Coenzyme A Dehydrogenase (EC 1.1.1.35), encoded by HSD17B10. PMID 7649996.
- H2O + 3-oxo-10(S)-hydroxy-octadeca-(6E,8E,12Z)-trienoyl-CoA ⇌ 3-oxo-10(S)-hydroxy-octadeca-(6E,8E,12Z)-trienoate + CoA + H+ in the cytosol. Palmitoyl Coenzyme A Hydrolase (EC 3.1.2.2), encoded by ENSMMUG00000006855 or BAAT. PMID 11673457.
- prostaglandin J2 ⇌ delta-12-prostaglandin J2 in the mitochondria. RE3421 (EC 1.5.1.29), no gene assigned. PMID 11786541, 8521498.
- GSH + delta-12-prostaglandin J2 ⇌ S-(9-deoxy-delta9,12-PGD2)-glutathione in the mitochondria. Glutathione Transferase (EC 2.5.1.18), encoded by GSTZ1 or MGST1. PMID 9755286.
- prostaglandin J2 ⇌ delta-12-prostaglandin J2 in the endoplasmic reticulum. RE3421, no gene assigned. PMID 11786541, 8521498.
- delta-12-prostaglandin J2 + GSH ⇌ S-(9-deoxy-delta9,12-PGD2)-glutathione in the endoplasmic reticulum. Glutathione Transferase (EC 2.5.1.18), encoded by MGST3 or MGST2 or MGST1. PMID 9755286.
- 10,11-dihydro-12-epi-LTB4 + H+ + NADPH + O2 → 20-OH-10,11-dihydro-LTB4 + H2O + NADP+ in the cytosol. Leukotriene-B4 20-Monooxygenase (EC 1.14.13.30), no gene assigned. PMID 8244977, 9862787.
- H+ + NADPH + O2 + 10,11-dihydro-12-epi-LTB4 → 20-OH-10,11-dihydro-LTB4 + H2O + NADP+ in the endoplasmic reticulum. Leukotriene-B4 20-Monooxygenase (EC 1.14.13.30), encoded by ENSMMUG00000010734 or CYP4F22. PMID 8244977, 9862787.
- H2O + 3(S),10(R)-OH-octadeca-6-trans-4,12-cis-trienoyl-CoA ⇌ CoA + H+ + 3(S),10(R)-OH-octadeca-6-trans-4,12-cis-trienoate in the cytosol. Palmitoyl Coenzyme A Hydrolase (EC 3.1.2.2), encoded by ENSMMUG00000006855 or BAAT. PMID 11673457.
- 10,11-dihydro-12-epi-LTB4 + ATP + CoA ⇌ 10,11-dihydro-LTB4-CoA + AMP + PPi in the mitochondria. Long-Chain-Fatty-Acid- Coenzyme A Ligase (EC 6.2.1.3), encoded by ACSL5 or ACSL4 or ACSL3 or ACSL1 or ENSMMUG00000016909. PMID 9784915.
- ATP + CoA + 10,11-dihydro-12-epi-LTB4 ⇌ 10,11-dihydro-LTB4-CoA + AMP + PPi in the endoplasmic reticulum. Long-Chain-Fatty-Acid- Coenzyme A Ligase (EC 6.2.1.3), encoded by ACSL5 or SLC27A2 or ACSL4 or ACSL3 or ACSL1 or ENSMMUG00000016909. PMID 9784915.
- 10,11-dihydro-12-epi-LTB4 + ATP + CoA ⇌ 10,11-dihydro-LTB4-CoA + AMP + PPi in the peroxisome. Long-Chain-Fatty-Acid- Coenzyme A Ligase (EC 6.2.1.3), encoded by ACSL5 or SLC27A2 or ACSL4 or ACSL3 or ACSL1 or ENSMMUG00000016909. PMID 9784915.
- NAD+ + 3(S),5(S),12(R)-trihydroxy-eicosa-8-trans-6,14-cis-trienoyl-CoA ⇌ H+ + NADH + 3-oxo-5(S),12(R)-dihydroxy-eicosa-8-trans-6,14-cis-trienoyl-CoA in the cytosol. 3-Hydroxyacyl Coenzyme A Dehydrogenase (EC 1.1.1.35), encoded by HSD17B10. PMID 11368003, 9862787.
- 3 arachidonate + 5 H+ + 5 O2- → 3 9-peroxy-(5Z,7E,11Z,14Z)-eicosatetraenoate + 4 H2O in the cytosol. RE3449C, no gene assigned. PMID 2123555.
- 3 arachidonate + 5 H+ + 5 O2- → 3 12-peroxy-(5Z,8Z,10E,14Z)-eicosatetraenoate + 4 H2O in the cytosol. RE3452C, no gene assigned. PMID 2123555.
- 4 arachidonate + 5 O2 → 4 8-peroxy-(5Z,9E,11Z,14Z)-eicosatetraenoate + 2 H2O in the cytosol. RE3455C, no gene assigned. PMID 2123555.
- 3 arachidonate + 5 H+ + 5 O2- → 3 11-peroxy-(5Z,8Z,12E,14Z)-eicosatetraenoate + 4 H2O in the cytosol. RE3458C, no gene assigned. PMID 2123555.
- 15(S)-HPETE ⇌ 15(S)-HEPE + H2O in the cytosol. RE3490 (EC 3.1.2.2), no gene assigned. PMID 11034610.
- O2 + (18R)-HEPE → H2O + 5,6-epoxy,(18R)-HEPE in the nucleus. Arachidonate 5-Lipoxygenase (EC 1.13.11.34), encoded by ALOX5. PMID 11034610.
- GSH + 9-deoxy-delta12-PGD2 ⇌ S-(9-deoxy-delta12-PGD2)-glutathione in the mitochondria. Glutathione Transferase (EC 2.5.1.18), encoded by GSTZ1 or MGST1. PMID 9755286.
- GSH + prostaglandin J2 ⇌ S-(PGJ2)-glutathione in the mitochondria. Glutathione Transferase (EC 2.5.1.18), encoded by GSTZ1 or MGST1. PMID 9755286.
- GSH + prostaglandin J2 ⇌ S-(PGJ2)-glutathione in the endoplasmic reticulum. Glutathione Transferase (EC 2.5.1.18), encoded by MGST3 or MGST2 or MGST1. PMID 9755286.
- 2 H+ + prostaglandin D2 ⇌ H2O + 9-deoxy-delta12-PGD2 in the endoplasmic reticulum. RE3535 (EC 1.13.11.34), no gene assigned. PMID 9755286.
- GSH + 9-deoxy-delta12-PGD2 ⇌ S-(9-deoxy-delta12-PGD2)-glutathione in the endoplasmic reticulum. Glutathione Transferase (EC 2.5.1.18), encoded by MGST3 or MGST2 or MGST1. PMID 9755286.
- GSH + prostaglandin A2 ⇌ S-(PGA2)-glutathione in the endoplasmic reticulum. Glutathione Transferase (EC 2.5.1.18), encoded by MGST3 or MGST2 or MGST1. PMID 9755286.
- GSH + prostaglandin A1 ⇌ S-(PGA1)-glutathione in the mitochondria. Glutathione Transferase (EC 2.5.1.18), encoded by GSTZ1 or MGST1. PMID 9755286.
- GSH + prostaglandin A1 ⇌ S-(PGA1)-glutathione in the endoplasmic reticulum. Glutathione Transferase (EC 2.5.1.18), encoded by MGST3 or MGST2 or MGST1. PMID 9755286.
- H2O + 18-CoA-18-oxo-dinor-LTB4 ⇌ CoA + H+ + omega-carboxy-trinor-LTB4 in the cytosol. Palmitoyl Coenzyme A Hydrolase (EC 3.1.2.2), encoded by ENSMMUG00000006855 or BAAT. PMID 11673457.
- NAD+ + 20-CoA-20-oxo-18r-hydroxy-LTB4 ⇌ H+ + NADH + 18,20-dioxo-20-CoA-LTB4 in the cytosol. 3-Hydroxyacyl Coenzyme A Dehydrogenase (EC 1.1.1.35), encoded by HSD17B10. PMID 12054595.
- prostaglandin H1 ⇌ prostaglandin E1 in the nucleus. Prostaglandin-E Synthase (EC 5.3.99.3), encoded by PTGES3. PMID 9115911, 9732298.
- H+ + NADPH + 12-oxo-20-carboxy-LTB4 ⇌ NADP+ + 12-oxo-10,11-dihydro-20-COOH-LTB4 in the mitochondria. Carbonyl Reductase (NADPH) (EC 1.1.1.184), encoded by DHRS4L1 or DHRS4. PMID 8244977, 9862787.
- H+ + NADPH + 12-oxo-20-carboxy-LTB4 ⇌ NADP+ + 12-oxo-10,11-dihydro-20-COOH-LTB4 in the peroxisome. Carbonyl Reductase (NADPH) (EC 1.1.1.184), encoded by DHRS4L1 or DHRS4. PMID 8244977, 9862787.
- NAD+ + prostaglandin F2alpha ⇌ H+ + NADH + 15-Keto-Prostaglandin F2A in the cytosol. Formation of 15-Keto-Prostaglandin F2A (EC 1.1.1.141, 1.1.1.196), encoded by HPGD. PMID 21962087.
- H2O + thromboxane A2 ⇌ thromboxane B2 in the cytosol. Formation of Thromboxane B2, no gene assigned. PMID 21962087.